# External stimuli response > symbiont > arbuscule branching > GRAS transcription factor (RAM1)

Organism: Oryza alta
Source: MapMan bin assignment (PLAZA 5.0)

Genes assigned to this bin (2):
- GWHGAZTO012098
- GWHGAZTO064144

Identifier: 26.10.2.1
Parent bin: External stimuli response > symbiont > arbuscule branching
